Organism: Cucumis sativus
Source: MapMan bin assignment (MapMan store resource 536)

Genes assigned to this bin (1):
- csav3_4g027360

MapMan bin: Solute transport > carrier-mediated transport > ZIP family > metal cation transporter (ZIP13)
Identifier: 24.2.11.2
Parent bin: Solute transport > carrier-mediated transport > ZIP family
